A KEGG organism pathway
Organism: Stylophora pistillata (Smooth Cauliflower Coral) (Eukaryotes > Animals > other Eumetazoa > Cnidarians)
Projected from a reference pathway through KEGG orthologs, so not all of it need apply to this organism.

Reaction sequence 1 (genes listed for only part of it)
1) L-Aspartate => Iminoaspartate. L-Aspartate + NAD+ <=> Iminoaspartate + NADH + H+ (R07410, EC 1.4.1.21). Catalysed by aspartate dehydrogenase: 111333019. Alternatively: L-Aspartate + NADP+ <=> Iminoaspartate + NADPH + H+ (R07407, EC 1.4.1.21). Catalysed by aspartate dehydrogenase: 111333019.
2) Iminoaspartate => Quinolinate. Reaction R04292. No gene is listed for this step.
3) Quinolinate => Nicotinate D-ribonucleotide. Nicotinate D-ribonucleotide + Diphosphate + CO2 <=> Quinolinate + 5-Phospho-alpha-D-ribose 1-diphosphate (R03348, EC 2.4.2.19). Catalysed by nicotinate-nucleotide pyrophosphorylase (carboxylating): 111336814.
4) Nicotinate D-ribonucleotide <=> Deamino-NAD+. ATP + Nicotinate D-ribonucleotide <=> Diphosphate + Deamino-NAD+ (R03005, EC 2.7.7.1, 2.7.7.18). Catalysed by nicotinamide mononucleotide adenylyltransferase: 111324365.
5) Deamino-NAD+ => NAD+. ATP + Deamino-NAD+ + L-Glutamine + H2O <=> AMP + Diphosphate + NAD+ + L-Glutamate (R00257, EC 6.3.5.1). Catalysed by NAD+ synthase (glutamine-hydrolysing): 111333109.

Further reactions
  Nicotinate D-ribonucleotide <=> Nicotinate. Nicotinate D-ribonucleotide + Diphosphate + ADP + Orthophosphate <=> Nicotinate + 5-Phospho-alpha-D-ribose 1-diphosphate + ATP + H2O + H+ (R01724, EC 6.3.4.21). Catalysed by nicotinate phosphoribosyltransferase: 111328669.
  Nicotinate D-ribonucleotide => Nicotinate D-ribonucleoside. Nicotinate D-ribonucleotide + H2O <=> Nicotinate D-ribonucleoside + Orthophosphate (R03346, EC 3.1.3.5). Catalysed by 5'-nucleotidase: 111321113, 111322734; 5'-nucleotidase: 111322542.
  Nicotinate D-ribonucleoside <=> Nicotinate. Nicotinate D-ribonucleoside + Orthophosphate <=> Nicotinate + alpha-D-Ribose 1-phosphate + H+ (R02295, EC 2.4.2.1). Catalysed by purine-nucleoside phosphorylase: 111335232.
  Deamino-NAD+ => Nicotinate D-ribonucleotide. Deamino-NAD+ + H2O <=> AMP + Nicotinate D-ribonucleotide (R03004, EC 3.6.1.9). Catalysed by ectonucleotide pyrophosphatase/phosphodiesterase family member 1/3: 111340587.
  NAD+ => Nicotinamide. NAD+ + H2O <=> Nicotinamide + ADP-ribose (R00102, EC 3.2.2.6). Catalysed by ADP-ribosyl cyclase 1: 111329655.
  Nicotinamide => 1-Methylnicotinamide. S-Adenosyl-L-methionine + Nicotinamide + H+ <=> S-Adenosyl-L-homocysteine + 1-Methylnicotinamide (R01269, EC 2.1.1.1). Catalysed by nicotinamide N-methyltransferase: 111339789.
  NAD+ => Nicotinamide D-ribonucleotide. NAD+ + H2O <=> AMP + Nicotinamide D-ribonucleotide (R00103, EC 3.6.1.9). Catalysed by ectonucleotide pyrophosphatase/phosphodiesterase family member 1/3: 111340587.
  Nicotinamide D-ribonucleotide <=> NAD+. ATP + Nicotinamide D-ribonucleotide <=> Diphosphate + NAD+ (R00137, EC 2.7.7.1, 2.7.7.18). Catalysed by nicotinamide mononucleotide adenylyltransferase: 111324365.
  NAD+ => NADP+. ATP + NAD+ <=> ADP + NADP+ (R00104, EC 2.7.1.23). Catalysed by NAD+ kinase: 111335737.
  NADP+ => Nicotinamide. NADP+ + Nicotinate <=> Nicotinamide + Nicotinic acid adenine dinucleotide phosphate (R00119, EC 2.4.99.20). Catalysed by ADP-ribosyl cyclase 1: 111329655.
  NAD+ => Nicotinamide. NAD+ + Histone N6-acetyl-L-lysine + H2O <=> Nicotinamide + Histone-L-lysine + O-Acetyl-ADP-ribose + H+ (R10633, EC 2.3.1.286). Catalysed by NAD-dependent protein deacetylase sirtuin 1: 111336637; NAD-dependent protein deacetylase sirtuin 2: 111343495; NAD-dependent protein deacetylase sirtuin 3: 111320561; NAD-dependent protein deacetylase/lipoamidase sirtuin 4: 111327633; NAD-dependent protein deacetylase sirtuin 5: 111330677; NAD-dependent protein deacetylase sirtuin 6: 111324752, 111329535, 111329539; NAD-dependent protein deacetylase sirtuin 7: 111334642.
  NAD+ => Nicotinamide. NAD+ + Protein N6-acetyl-L-lysine + H2O <=> Nicotinamide + Protein lysine + O-Acetyl-ADP-ribose + H+ (R10634, EC 2.3.1.286). Catalysed by NAD-dependent protein deacetylase sirtuin 1: 111336637; NAD-dependent protein deacetylase sirtuin 2: 111343495; NAD-dependent protein deacetylase sirtuin 3: 111320561; NAD-dependent protein deacetylase/lipoamidase sirtuin 4: 111327633; NAD-dependent protein deacetylase sirtuin 5: 111330677; NAD-dependent protein deacetylase sirtuin 6: 111324752, 111329535, 111329539; NAD-dependent protein deacetylase sirtuin 7: 111334642.
  NAD+ <=> NADP+. NADPH + NAD+ + H+ <=> NADP+ + NADH + H+ (R13176, EC 7.1.1.1). Catalysed by proton-translocating NAD(P)+ transhydrogenase: 111343629.
  Nicotinamide D-ribonucleotide <=> Nicotinamide. Nicotinamide D-ribonucleotide + Diphosphate <=> Nicotinamide + 5-Phospho-alpha-D-ribose 1-diphosphate (R01271, EC 2.4.2.12). Catalysed by nicotinamide phosphoribosyltransferase: 111329663.
  Nicotinamide D-ribonucleotide => Nicotinamide-beta-riboside. Nicotinamide D-ribonucleotide + H2O <=> Nicotinamide-beta-riboside + Orthophosphate (R02323, EC 3.1.3.5). Catalysed by 5'-nucleotidase: 111321113, 111322734; 5'-nucleotidase: 111322542.
  Nicotinamide-beta-riboside <=> Nicotinamide. Nicotinamide-beta-riboside + Orthophosphate <=> Nicotinamide + alpha-D-Ribose 1-phosphate (R02294, EC 2.4.2.1). Catalysed by purine-nucleoside phosphorylase: 111335232.

The pathway described above: Nicotinate and nicotinamide metabolism - Stylophora pistillata (Smooth Cauliflower Coral)
KEGG pathway spis00760
Class: Metabolism > Metabolism of cofactors and vitamins

Modules complete in this genome
  NAD biosynthesis, tryptophan => quinolinate => NAD (M00912)
